L-lysine biosynthesis via DAP pathway in Thermomonas haemolytica

Class: Amino-acid biosynthesis. Proteins placed by automatic annotation (unreviewed entries).

Sub-pathway: (S)-tetrahydrodipicolinate from L-aspartate
Step 2 of 4: aspartate-semialdehyde dehydrogenase (EC 1.2.1.11). Genes: asd (EDC34_11091, A0A4R3MYW0)
  L-aspartate 4-semialdehyde + phosphate + NADP(+) = 4-phospho-L-aspartate + NADPH + H(+) [RHEA:24284]
Step 3 of 4: 4-hydroxy-tetrahydrodipicolinate synthase (EC 4.3.3.7). Genes: dapA (EDC34_104112, A0A4R3N8A3)
  L-aspartate 4-semialdehyde + pyruvate = (2S,4S)-4-hydroxy-2,3,4,5-tetrahydrodipicolinate + H2O + H(+) [RHEA:34171]
Step 4 of 4: 4-hydroxy-tetrahydrodipicolinate reductase (EC 1.17.1.8). Genes: dapB (EDC34_10629, A0A4R3N8G5)
  (S)-2,3,4,5-tetrahydrodipicolinate + NADP(+) + H2O = (2S,4S)-4-hydroxy-2,3,4,5-tetrahydrodipicolinate + NADPH + H(+) [RHEA:35331]
  (S)-2,3,4,5-tetrahydrodipicolinate + NAD(+) + H2O = (2S,4S)-4-hydroxy-2,3,4,5-tetrahydrodipicolinate + NADH + H(+) [RHEA:35323]

Sub-pathway: LL-2,6-diaminopimelate from (S)-tetrahydrodipicolinate (succinylase route)
Step 1 of 3: 2,3,4,5-tetrahydropyridine-2,6-dicarboxylate N-succinyltransferase (EC 2.3.1.117). Genes: dapD (EDC34_101403, A0A4R3NCC0)
  (S)-2,3,4,5-tetrahydrodipicolinate + succinyl-CoA + H2O = (S)-2-succinylamino-6-oxoheptanedioate + CoA [RHEA:17325]
Step 3 of 3: succinyl-diaminopimelate desuccinylase (EC 3.5.1.18). Genes: dapE (EDC34_101399, A0A4V2V2R2)
  N-succinyl-(2S,6S)-2,6-diaminopimelate + H2O = (2S,6S)-2,6-diaminopimelate + succinate [RHEA:22608]

Sub-pathway: DL-2,6-diaminopimelate from LL-2,6-diaminopimelate
Step 1 of 1: diaminopimelate epimerase (EC 5.1.1.7). Genes: dapF (EDC34_10282, A0A4R3NDD7)
  (2S,6S)-2,6-diaminopimelate = meso-2,6-diaminopimelate [RHEA:15393]

Not placed at a step:
Other members. Genes: EDC34_105140 (A0A4R3N9B0)
